Organism: Fictibacillus solisalsi. Proteins placed by automatic annotation (unreviewed entries).

Sub-pathway: L-tryptophan from chorismate
Step 1 of 5: anthranilate synthase (EC 4.1.3.27). Genes: trpE (SAMN04488137_2854, A0A1G9XK40)
  chorismate + L-glutamine = anthranilate + pyruvate + L-glutamate + H(+) [RHEA:21732]
Step 2 of 5: anthranilate phosphoribosyltransferase (EC 2.4.2.18). Genes: trpD (SAMN04488137_1867, A0A1G9VYE2)
  N-(5-phospho-beta-D-ribosyl)anthranilate + diphosphate = 5-phospho-alpha-D-ribose 1-diphosphate + anthranilate [RHEA:11768]
Step 4 of 5: indole-3-glycerol-phosphate synthase (EC 4.1.1.48). Genes: trpC (SAMN04488137_1866, A0A1G9VYB8)
  1-(2-carboxyphenylamino)-1-deoxy-D-ribulose 5-phosphate + H(+) = (1S,2R)-1-C-(indol-3-yl)glycerol 3-phosphate + CO2 + H2O [RHEA:23476]
Step 5 of 5: tryptophan synthase (EC 4.2.1.20). Genes: trpA (SAMN04488137_1864, A0A1G9VYF3)
  (1S,2R)-1-C-(indol-3-yl)glycerol 3-phosphate + L-serine = D-glyceraldehyde 3-phosphate + L-tryptophan + H2O [RHEA:10532]

Pathway: L-tryptophan biosynthesis (amino-acid biosynthesis) in Fictibacillus solisalsi.
